A KEGG organism pathway
Organism: Arcobacter sp. L (Prokaryotes > Bacteria > Campylobacterota > Arcobacter)
The steps and any description are KEGG's general ones. This genome's genes are matched to them by orthology.

## Reaction sequence 1
1. L-Valine <=> 3-Methyl-2-oxobutanoic acid. L-Valine + 2-Oxoglutarate <=> 3-Methyl-2-oxobutanoic acid + L-Glutamate (R01214, EC 2.6.1.42). Catalysed by branched-chain amino acid aminotransferase: ABLL_0214.
2. 3-Methyl-2-oxobutanoic acid => 2-Dehydropantoate. 5,10-Methylenetetrahydrofolate + 3-Methyl-2-oxobutanoic acid + H2O <=> Tetrahydrofolate + 2-Dehydropantoate (R01226, EC 2.1.2.11). Catalysed by 3-methyl-2-oxobutanoate hydroxymethyltransferase: ABLL_2273.
3. 2-Dehydropantoate <=> (R)-Pantoate. (R)-Pantoate + NADP+ <=> 2-Dehydropantoate + NADPH + H+ (R02472, EC 1.1.1.169). Catalysed by 2-dehydropantoate 2-reductase: ABLL_2599.
4. New starting compound: L-Aspartate => beta-Alanine. L-Aspartate <=> beta-Alanine + CO2 (R00489, EC 4.1.1.11). Catalysed by aspartate 1-decarboxylase: ABLL_0572.
5. (R)-Pantoate + beta-Alanine => Pantothenate. ATP + (R)-Pantoate + beta-Alanine <=> AMP + Diphosphate + Pantothenate (R02473, EC 6.3.2.1). Catalysed by pantoate--beta-alanine ligase: ABLL_0351.

## Reaction sequence 2
1. Pantothenate => D-4'-Phosphopantothenate. ATP + Pantothenate <=> ADP + D-4'-Phosphopantothenate (R03018, EC 2.7.1.33). Catalysed by type III pantothenate kinase: ABLL_0464.
2. D-4'-Phosphopantothenate => (R)-4'-Phosphopantothenoyl-L-cysteine. CTP + D-4'-Phosphopantothenate + L-Cysteine <=> CMP + Diphosphate + (R)-4'-Phosphopantothenoyl-L-cysteine (R04231, EC 6.3.2.5). Catalysed by phosphopantothenoylcysteine decarboxylase / phosphopantothenate---cysteine ligase: ABLL_2676.
3. (R)-4'-Phosphopantothenoyl-L-cysteine => Pantetheine 4'-phosphate. (R)-4'-Phosphopantothenoyl-L-cysteine <=> Pantetheine 4'-phosphate + CO2 (R03269, EC 4.1.1.36). Catalysed by phosphopantothenoylcysteine decarboxylase / phosphopantothenate---cysteine ligase: ABLL_2676.
4. Pantetheine 4'-phosphate <=> Dephospho-CoA. ATP + Pantetheine 4'-phosphate <=> Diphosphate + Dephospho-CoA (R03035, EC 2.7.7.3). Catalysed by pantetheine-phosphate adenylyltransferase: ABLL_1220.
5. Dephospho-CoA => CoA. ATP + Dephospho-CoA <=> ADP + CoA (R00130, EC 2.7.1.24). Catalysed by dephospho-CoA kinase: ABLL_0189.

## Further reactions
* CoA + Apo-[acyl-carrier protein] => Acyl-carrier protein + Adenosine 3',5'-bisphosphate. CoA + Apo-[acyl-carrier protein] <=> Adenosine 3',5'-bisphosphate + Acyl-carrier protein (R01625, EC 2.7.8.7). Catalysed by holo-[acyl-carrier protein] synthase: ABLL_0354.
* Acyl-carrier protein => Pantetheine 4'-phosphate + Apo-[acyl-carrier protein]. Acyl-carrier protein + H2O <=> Pantetheine 4'-phosphate + Apo-[acyl-carrier protein] (R01623, EC 3.1.4.14). Catalysed by acyl carrier protein phosphodiesterase: ABLL_1470.
* Pyruvate => (S)-2-Acetolactate. (S)-2-Acetolactate + CO2 <=> 2 Pyruvate (R00226, EC 2.2.1.6). Catalysed by acetolactate synthase I/II/III large subunit: ABLL_1497, ABLL_2772; acetolactate synthase I/III small subunit: ABLL_1498.
* (S)-2-Acetolactate => (R)-2,3-Dihydroxy-3-methylbutanoate. (R)-2,3-Dihydroxy-3-methylbutanoate + NADP+ <=> (S)-2-Acetolactate + NADPH + H+ (R04439, EC 1.1.1.86). Catalysed by ketol-acid reductoisomerase: ABLL_0372.
* (R)-2,3-Dihydroxy-3-methylbutanoate => 3-Methyl-2-oxobutanoic acid. (R)-2,3-Dihydroxy-3-methylbutanoate <=> 3-Methyl-2-oxobutanoic acid + H2O (R04441, EC 4.2.1.9). Catalysed by dihydroxy-acid dehydratase: ABLL_2633.
* Pantetheine => Pantetheine 4'-phosphate. ATP + Pantetheine <=> ADP + Pantetheine 4'-phosphate (R02971, EC 2.7.1.33). Catalysed by type III pantothenate kinase: ABLL_0464.
* N-((R)-Pantothenoyl)-L-cysteine => (R)-4'-Phosphopantothenoyl-L-cysteine. ATP + N-((R)-Pantothenoyl)-L-cysteine <=> ADP + (R)-4'-Phosphopantothenoyl-L-cysteine (R04391, EC 2.7.1.33). Catalysed by type III pantothenate kinase: ABLL_0464.

Name of this pathway: Pantothenate and CoA biosynthesis - Arcobacter sp. L
KEGG pathway arc00770
Class: Metabolism > Metabolism of cofactors and vitamins

## Modules complete in this genome
* Valine/isoleucine biosynthesis, pyruvate => valine / 2-oxobutanoate => isoleucine (M00019)
* Pantothenate biosynthesis, valine/L-aspartate => pantothenate (M00119)
* Coenzyme A biosynthesis, pantothenate => CoA (M00120)
